A KEGG organism pathway
Organism: Cedecea neteri SSMD04 (Prokaryotes > Bacteria > Enterobacteria > Cedecea)
The steps and any description are KEGG's general ones. This genome's genes are matched to them by orthology.

## Reactions
  5-Fluoromuconolactone => 2-Maleylacetate. 5-Fluoromuconolactone + H2O <=> 2-Maleylacetate + Hydrofluoric acid (R08120, EC 3.1.1.45). Catalysed by carboxymethylenebutenolidase: JT31_11495.
  4-Fluoromuconolactone => 2-Maleylacetate. 4-Fluoromuconolactone + H2O <=> 2-Maleylacetate + Hydrofluoric acid (R08121, EC 3.1.1.45). Catalysed by carboxymethylenebutenolidase: JT31_11495.

Name of this pathway: Fluorobenzoate degradation - Cedecea neteri SSMD04
KEGG pathway cnt00364
Class: Metabolism > Xenobiotics biodegradation and metabolism
